Organism: Acetomicrobium mobile DSM 13181, genome GCF_000266925.1 (Synergistota); 6 of 11 orthologous groups of one pathway present.

- Gdh, Glucose 1-dehydrogenase (COG1063; EC 1.1.1.47): ANAMO_RS09090 (WP_014807655.1, 343 aa)
  (1) D-glucose + NADP(+) = D-glucono-1,5-lactone + NADPH + H(+). (2) D-glucose + NAD(+) = D-glucono-1,5-lactone + NADH + H(+)
- GntF, Gluconate kinase (COG1070; EC 2.7.1.12): ANAMO_RS09005 (WP_014807638.1, 515 aa)
  D-gluconate + ATP = 6-phospho-D-gluconate + ADP + H(+)
- CutA, Glyceraldehyde dehydrogenase large chain (COG1529; EC 1.2.99.8): ANAMO_RS04885 (WP_014806841.1, 931 aa), ANAMO_RS05255 (WP_014806914.1, 909 aa), ANAMO_RS06640 (WP_071778432.1, 769 aa), ANAMO_RS06650 (WP_014807184.1, 775 aa), ANAMO_RS06695 (WP_014807193.1, 762 aa), ANAMO_RS07060 (WP_014807265.1, 760 aa)
  D-glyceraldehyde + A + H2O = (R)-glycerate + AH2 + H(+)
- CutB, Glyceraldehyde dehydrogenase medium chain (COG1319; EC 1.2.99.8): ANAMO_RS06660 (WP_014807186.1, 268 aa), ANAMO_RS06690 (WP_014807192.1, 291 aa), ANAMO_RS07065 (WP_169312878.1, 280 aa)
  D-glyceraldehyde + A + H2O = (R)-glycerate + AH2 + H(+)
- CutC, Glyceraldehyde dehydrogenase small chain (COG2080; EC 1.2.99.8): ANAMO_RS04885 (WP_014806841.1, 931 aa), ANAMO_RS05255 (WP_014806914.1, 909 aa), ANAMO_RS06655 (WP_014807185.1, 152 aa), ANAMO_RS06685 (WP_014807191.1, 159 aa), ANAMO_RS07070 (WP_014807267.1, 157 aa)
  D-glyceraldehyde + A + H2O = (R)-glycerate + AH2 + H(+)
- GckA, Glycerate 2-kinase (COG2379; EC 2.7.1.165): ANAMO_RS06480 (WP_014807150.1, 422 aa)
  (R)-glycerate + ATP = (2R)-2-phosphoglycerate + ADP + H(+)
Not found in this genome: Gld (COG2303), Gnl (COG3386), GntK (COG3265), Gad (COG4948), GarK (COG1929)

Pathway or system: Non-phosphorylated Entner-Doudoroff pathway.
